Organism: Marinospirillum alkaliphilum DSM 21637. Proteins placed by automatic annotation (unreviewed entries).

Sub-pathway: prephenate from chorismate
Step 1 of 1: chorismate mutase (EC 5.4.99.5); prephenate dehydratase (EC 4.2.1.51). Genes: SAMN02745752_00223 (A0A1K1TNM8)
  chorismate = prephenate [RHEA:13897]
  prephenate + H(+) = 3-phenylpyruvate + CO2 + H2O [RHEA:21648]

Pathway: prephenate biosynthesis (metabolic intermediate biosynthesis) in Marinospirillum alkaliphilum DSM 21637.
